Organism: Dioscorea dumetorum
Source: MapMan bin assignment (PLAZA 5.0)

Genes assigned to this bin (2):
- DDU205G0001
- DDU273G0410

MapMan bin: Photosynthesis > photophosphorylation > chlororespiration > NADH dehydrogenase-like (NDH) complex > assembly and maintenance > assembly factor (CRR1)
Identifier: 1.1.8.1.6.3
Parent bin: Photosynthesis > photophosphorylation > chlororespiration > NADH dehydrogenase-like (NDH) complex > assembly and maintenance
